One subsystem of Gut microbiome atlas model msp_1835, a genome-scale metabolic model of unclassified Candidatus Gastranaerophilales (metagenomic species pangenome msp_1835): 34 reactions.
The model file names no subsystems; reactions are grouped by the subsystem or pathway that their identifiers have in BiGG, VMH, KEGG or MetaCyc, so a group may be only a fragment of its pathway.

1. Cytidine-5'-monophosphate phosphohydrolase, EC 3.1.3.5, 3.1.3.5
   H2O + CMP => Phosphate + H+ + Cytidine  (cytosol)

2. ATP:cytidine 5'-phosphotransferase, EC 2.7.1.48
   ATP + Cytidine => ADP + CMP  (cytosol)

3. UTP:cytidine 5'-phosphotransferase, EC 2.7.1.48
   UTP + Cytidine => UDP + CMP  (cytosol)

4. GTP:cytidine 5'-phosphotransferase, EC 2.7.1.48
   GTP + Cytidine => GDP + CMP  (cytosol)

5. ITP:cytidine 5'-phosphotransferase, EC 2.7.1.48
   ITP + Cytidine => CMP + IDP  (cytosol)

6. dGTP:cytidine 5'-phosphotransferase, EC 2.7.1.48
   dGTP + Cytidine => CMP + dGDP  (cytosol)

7. dUTP:cytidine 5'-phosphotransferase, EC 2.7.1.48
   dUTP + Cytidine => CMP + dUDP  (cytosol)

8. ATP:dTMP phosphotransferase, EC 2.7.4.4, 2.7.4.9
   ATP + dUMP <=> ADP + dUDP  (cytosol)

9. ATP:CMP phosphotransferase, EC 2.7.4.14
   ATP + CMP <=> ADP + CDP  (cytosol)

10. UTP:ammonia ligase(ADP-forming), EC 6.3.4.2
   ATP + NH3 + UTP <=> ADP + Phosphate + CTP + 2 H+  (cytosol)

11. UTP:ammonia ligase(ADP-forming), EC 6.3.4.2
   H2O + ATP + L-Glutamine + UTP => ADP + Phosphate + L-Glutamate + CTP + 2 H+  (cytosol)

12. Carbon-dioxide:L-glutamine amido-ligase (ADP-forming,, EC 6.3.5.5
   H2O + 2 ATP + L-Glutamine + H2CO3 => 2 ADP + Phosphate + L-Glutamate + H+ + Carbamoylphosphate  (cytosol)

13. Orotidine-5'-phosphate carboxy-lyase, EC 4.1.1.23
   H+ + Orotidylic acid <=> CO2 + UMP  (cytosol)

14. ATP:nucleoside-phosphate phosphotransferase, EC 2.7.4.4, 2.7.4.14, 2.7.4.22, 2.7.4.-
   ATP + UMP <=> ADP + UDP  (cytosol)

15. Uridine 5'-monophosphate phosphohydrolase, EC 3.1.3.5, 3.1.3.5
   H2O + UMP => Phosphate + H+ + Uridine  (cytosol)

16. ATP:uridine 5'-phosphotransferase, EC 2.7.1.48
   ATP + Uridine => ADP + UMP  (cytosol)

17. UTP:uridine 5'-phosphotransferase, EC 2.7.1.48
   UTP + Uridine => UDP + UMP  (cytosol)

18. GTP:uridine 5'-phosphotransferase, EC 2.7.1.48
   GTP + Uridine => GDP + UMP  (cytosol)

19. ITP:uridine 5'-phosphotransferase, EC 2.7.1.48
   ITP + Uridine => IDP + UMP  (cytosol)

20. Uridine:orthophosphate ribosyltransferase, EC 2.4.2.2, 2.4.2.3
   Phosphate + H+ + Uridine <=> Uracil + Ribose 1-phosphate  (cytosol)

21. UMP:pyrophosphate phosphoribosyltransferase, EC 2.4.2.9
   Uracil + PRPP => PPi + UMP  (cytosol)

22. deoxyuridine:orthophosphate 2-deoxy-D-ribosyltransferase, EC 2.4.2.1, 2.4.2.4, 2.4.2.23, 2.4.2.2
   Phosphate + H+ + Deoxyuridine <=> Uracil + deoxyribose-1-phosphate  (cytosol)

23. dGTP:uridine 5'-phosphotransferase, EC 2.7.1.48
   dGTP + Uridine => UMP + dGDP  (cytosol)

24. dUTP:uridine 5'-phosphotransferase, EC 2.7.1.48
   Uridine + dUTP => UMP + dUDP  (cytosol)

25. ATP:dTMP phosphotransferase, EC 2.7.4.12, 2.7.4.9
   ATP + dTMP <=> ADP + dTDP  (cytosol)

26. 2',3'-Cyclic UMP 3'-nucleotidohydrolase, EC 3.1.4.16
   H2O + 2',3'-Cyclic UMP => 3'-UMP  (cytosol)

27. Uridine 3'-monophosphate phosphohydrolase, EC 3.1.3.6
   H2O + 3'-UMP => Phosphate + H+ + Uridine  (cytosol)

28. 2',3'-Cyclic CMP 3'-nucleotidohydrolase, EC 3.1.4.16
   H2O + 2',3'-Cyclic CMP => 3'-CMP  (cytosol)

29. Cytidine 3'-phosphate phosphohydrolase, EC 3.1.3.6
   H2O + 3'-CMP => Phosphate + H+ + Cytidine  (cytosol)

30. Ribonucleotide reductase: UTP, EC 1.17.4.2
   UTP + trdrd => H2O + dUTP + trdox  (cytosol)

31. dUTP nucleotidohydrolase, EC 3.6.1.19, 3.6.1.23
   H2O + dUTP => PPi + dUMP  (cytosol)

32. 5'-nucleotidase (dUMP), EC 3.1.3.5, 3.1.3.5
   H2O + dUMP => Phosphate + H+ + Deoxyuridine  (cytosol)

33. ATP:deoxyuridine 5'-phosphotransferase, EC 2.7.1.21
   ATP + Deoxyuridine => ADP + dUMP  (cytosol)

34. TRDR, EC 1.6.4.5, 1.8.1.9
   NADP + trdrd => NADPH + H+ + trdox  (cytosol)

Subsystem: Pyrimidine metabolism